# Lipoic acid metabolism - Streptococcus oralis
KEGG pathway sor00785
Organism: Streptococcus oralis (Prokaryotes > Bacteria > Bacilli > Streptococcus)
Genes are placed on KEGG's reference pathway by orthology. The organism may not use every step.
Class: Metabolism > Metabolism of cofactors and vitamins

[Pyruvate oxidation, pyruvate => acetyl-CoA (module M00307, complete in this genome)]
Step 1: Pyruvate + Thiamin diphosphate => 2-(alpha-Hydroxyethyl)thiamine diphosphate. Pyruvate + Thiamin diphosphate <=> 2-(alpha-Hydroxyethyl)thiamine diphosphate + CO2 (R00014, EC 1.2.4.1). Catalysed by pyruvate dehydrogenase E1 component subunit alpha: SOR_0987; pyruvate dehydrogenase E1 component subunit beta: SOR_0988.
Step 2: 2-(alpha-Hydroxyethyl)thiamine diphosphate + Enzyme N6-(lipoyl)lysine <=> [Dihydrolipoyllysine-residue acetyltransferase] S-acetyldihydrolipoyllysine + Thiamin diphosphate (R03270, EC 1.2.4.1). Catalysed by pyruvate dehydrogenase E1 component subunit alpha: SOR_0987; pyruvate dehydrogenase E1 component subunit beta: SOR_0988.
Step 3: [Dihydrolipoyllysine-residue acetyltransferase] S-acetyldihydrolipoyllysine => Acetyl-CoA + Enzyme N6-(dihydrolipoyl)lysine. Acetyl-CoA + Enzyme N6-(dihydrolipoyl)lysine <=> CoA + [Dihydrolipoyllysine-residue acetyltransferase] S-acetyldihydrolipoyllysine (R02569, EC 2.3.1.12). Catalysed by pyruvate dehydrogenase E2 component (dihydrolipoyllysine-residue acetyltransferase): SOR_0989.
  Alternative to steps 1-3: Pyruvate => Acetyl-CoA. Pyruvate + CoA + NAD+ <=> Acetyl-CoA + CO2 + NADH + H+ (R00209, EC 1.2.1.104). Catalysed by pyruvate dehydrogenase E1 component subunit alpha: SOR_0987; pyruvate dehydrogenase E1 component subunit beta: SOR_0988; dihydrolipoyl dehydrogenase: SOR_0990; pyruvate dehydrogenase E2 component (dihydrolipoyllysine-residue acetyltransferase): SOR_0989.
Step 4: Enzyme N6-(dihydrolipoyl)lysine <=> Enzyme N6-(lipoyl)lysine. Enzyme N6-(dihydrolipoyl)lysine + NAD+ <=> Enzyme N6-(lipoyl)lysine + NADH + H+ (R07618, EC 1.8.1.4). Catalysed by dihydrolipoyl dehydrogenase: SOR_0990.

[Further reactions]
  Dihydrolipoylprotein <=> Lipoylprotein. Dihydrolipoylprotein + NAD+ <=> Lipoylprotein + NADH + H+ (R03815, EC 1.8.1.4). Catalysed by dihydrolipoyl dehydrogenase: SOR_0990.
  (R)-Lipoate => Lipoyl-AMP. ATP + (R)-Lipoate <=> Diphosphate + Lipoyl-AMP (R07770, EC 6.3.1.20). Catalysed by lipoate---protein ligase: SOR_0991.
  Octanoic acid => [Lipoyl-carrier protein E2]-N6-octanoyl-L-lysine. ATP + Octanoic acid + Lipoyl-carrier protein E2 <=> [Lipoyl-carrier protein E2]-N6-octanoyl-L-lysine + AMP + Diphosphate (R12429, EC 6.3.1.20). Catalysed by lipoate---protein ligase: SOR_0991.
  (R)-Lipoate => Lipoylprotein. ATP + (R)-Lipoate + Glycine cleavage system H <=> Lipoylprotein + AMP + Diphosphate (R12433, EC 6.3.1.20). Catalysed by lipoate---protein ligase: SOR_0991.
  Dihydrolipoate => Dihydrolipoyl-AMP. ATP + Dihydrolipoate <=> Dihydrolipoyl-AMP + Diphosphate (R12434). Catalysed by lipoate---protein ligase: SOR_0991.
  (R)-Lipoate => Enzyme N6-(lipoyl)lysine. ATP + (R)-Lipoate + Lipoyl-carrier protein E2 <=> Enzyme N6-(lipoyl)lysine + AMP + Diphosphate (R12449, EC 6.3.1.20). Catalysed by lipoate---protein ligase: SOR_0991.

[Modules complete in this genome]
  Pyruvate oxidation, pyruvate => acetyl-CoA (M00307)
